D-glycero-D-manno-heptose 7-phosphate biosynthesis in Derxia gummosa DSM 723

Class: Carbohydrate biosynthesis. Proteins placed by automatic annotation (unreviewed entries).

Sub-pathway: D-glycero-alpha-D-manno-heptose 7-phosphate and D-glycero-beta-D-manno-heptose 7-phosphate from sedoheptulose 7-phosphate
Step 1 of 1: D-sedoheptulose-7-phosphate isomerase (EC 5.3.1.28). Genes: gmhA (A0A8B6X2E3)
  2 D-sedoheptulose 7-phosphate = D-glycero-alpha-D-manno-heptose 7-phosphate + D-glycero-beta-D-manno-heptose 7-phosphate [RHEA:27489]
